N(7)-methylguanine-tRNA biosynthesis in Paracoccus subflavus

Class: tRNA modification. Proteins placed by automatic annotation (unreviewed entries).

Member: tRNA (guanine(46)-N(7))-methyltransferase (EC 2.1.1.33). Genes: trmB (EYE42_02845, A0A4Q9G7N9)
  guanosine(46) in tRNA + S-adenosyl-L-methionine = N(7)-methylguanosine(46) in tRNA + S-adenosyl-L-homocysteine [RHEA:42708]
